Mycolic acid biosynthesis - Bacteriovorax stolpii
KEGG pathway bsto00074
Organism: Bacteriovorax stolpii (Prokaryotes > Bacteria > Bdellovibrionota > Bacteriovorax)
Derived from the reference map by orthology, which does not show that the pathway is active here.
Class: Metabolism > Lipid metabolism

Reactions:
- Malonyl-CoA + Acyl-carrier protein => Malonyl-[acyl-carrier protein]. Malonyl-CoA + Acyl-carrier protein <=> CoA + Malonyl-[acyl-carrier protein] (R01626, EC 2.3.1.39). Catalysed by [acyl-carrier-protein] S-malonyltransferase: fabD (C0V70_14760).
- Apo-[acyl-carrier protein] => Acyl-carrier protein. CoA + Apo-[acyl-carrier protein] <=> Adenosine 3',5'-bisphosphate + Acyl-carrier protein (R01625, EC 2.7.8.7). Catalysed by enterobactin synthetase component D / holo-[acyl-carrier protein] synthase: C0V70_13900.

Other genes on the map:
- C0V70_08430: acyl carrier protein [K02078]
- acpP (C0V70_14770): acyl carrier protein [K02078]
